# Glycosaminoglycan degradation - Takifugu rubripes (torafugu)
KEGG pathway tru00531
Organism: Takifugu rubripes (torafugu) (Eukaryotes > Animals > Fishes > other Teleostei)
Derived from the reference map by orthology, which does not show that the pathway is active here.
Class: Metabolism > Glycan biosynthesis and metabolism

[Heparan sulfate degradation (module M00078, complete in this genome)]
1) Heparan sulfate <=> (GlcA)2 (GlcN)1 (GlcNAc)1 (LIdoA)1 (S)4. Heparan sulfate + H2O <=> Heparan sulfate + G13034 (R07811, EC 3.2.1.166, 3.2.1.-). Catalysed by heparanase: hpse (101076415); heparanase 2: hpse2 (101080039).
2) (GlcA)2 (GlcN)1 (GlcNAc)1 (LIdoA)1 (S)4 => (GlcA)2 (GlcN)1 (GlcNAc)1 (LIdoA)1 (S)3. G13034 + H2O <=> G13035 + Sulfate (R07812, EC 3.1.6.13). Catalysed by iduronate 2-sulfatase: ids (101066362), 115252486.
3) (GlcA)2 (GlcN)1 (GlcNAc)1 (LIdoA)1 (S)3 => (GlcA)2 (GlcN)1 (GlcNAc)1 (S)3. G13035 + H2O <=> G13036 + L-Iduronic acid (R07813, EC 3.2.1.76). Catalysed by L-iduronidase: idua (101070380).
4) (GlcA)2 (GlcN)1 (GlcNAc)1 (S)3 => (GlcA)2 (GlcN)1 (GlcNAc)1 (S)2. G13036 + H2O <=> G13037 + Sulfate (R07814, EC 3.10.1.1). Catalysed by N-sulfoglucosamine sulfohydrolase: sgsh (101072409).
5) (GlcA)2 (GlcN)1 (GlcNAc)1 (S)2 => (GlcA)2 (GlcNAc)2 (S)2. Acetyl-CoA + G13037 <=> CoA + G13038 (R07815, EC 2.3.1.78). Catalysed by heparan-alpha-glucosaminide N-acetyltransferase: 101077979, 101078824, 105418605.
6) (GlcA)2 (GlcNAc)2 (S)2 => (GlcA)2 (GlcNAc)1 (S)2. G13038 + H2O <=> G13039 + N-Acetyl-D-glucosamine (R07816, EC 3.2.1.50). Catalysed by alpha-N-acetylglucosaminidase: naglu (101068435).
7) (GlcA)2 (GlcNAc)1 (S)2 => (GlcA)2 (GlcNAc)1 (S)1. Reaction R07817. No gene is listed for this step.
8) (GlcA)2 (GlcNAc)1 (S)1 => (GlcA)1 (GlcNAc)1 (S)1. G13040 + H2O <=> G09660 + D-Glucuronate (R07818, EC 3.2.1.31). Catalysed by beta-glucuronidase: 101077346, gusb (115252684).
9) (GlcA)1 (GlcNAc)1 (S)1 => (GlcA)1 (GlcNAc)1. G09660 + H2O <=> G02632 + Sulfate (R07819, EC 3.1.6.14). Catalysed by N-acetylglucosamine-6-sulfatase: gnsb (101067840), gnsa (101070232).

[Keratan sulfate degradation (module M00079, complete in this genome)]
1) Keratan sulfate => (Gal)2 (GlcNAc)2 (S)3. Reaction R07805. No gene is listed for this step.
2) (Gal)2 (GlcNAc)2 (S)3 => (Gal)2 (GlcNAc)2 (S)2. G01945 + H2O <=> G01977 + Sulfate (R07806, EC 3.1.6.4). Catalysed by N-acetylgalactosamine-6-sulfatase: galns (101062701).
3) (Gal)2 (GlcNAc)2 (S)2 => (Gal)1 (GlcNAc)2 (S)2. G01977 + H2O <=> G13073 + D-Galactose (R07807, EC 3.2.1.23). Catalysed by beta-galactosidase: glb1 (101062290).
4) (Gal)1 (GlcNAc)2 (S)2 => (Gal)1 (GlcNAc)2 (S)1. G13073 + H2O <=> G13074 + Sulfate (R07808, EC 3.1.6.14). Catalysed by N-acetylglucosamine-6-sulfatase: gnsb, gnsa.
5) (Gal)1 (GlcNAc)2 (S)1 => (Gal)1 (GlcNAc)1 (S)1. G13074 + H2O <=> G01391 + N-Acetyl-D-glucosamine (R07809, EC 3.2.1.52). Catalysed by hexosaminidase: hexb (101067014).
Alternative to steps 4-5: (Gal)1 (GlcNAc)2 (S)2 => (Gal)1 (GlcNAc)1 (S)1. G13073 + H2O <=> G01391 + N-Acetyl-D-glucosamine 6-sulfate (R07810, EC 3.2.1.52). Catalysed by hexosaminidase: hexb.

[Dermatan sulfate degradation (module M00076, complete in this genome)]
1) Dermatan sulfate => (GalNAc)2 (GlcA)1 (LIdoA)1 (S)3. Reaction R07820. No gene is listed for this step.
2) (GalNAc)2 (GlcA)1 (LIdoA)1 (S)3 => (GalNAc)2 (GlcA)1 (LIdoA)1 (S)2. G13041 + H2O <=> G13042 + Sulfate (R07821, EC 3.1.6.13). Catalysed by iduronate 2-sulfatase: ids, 115252486.
3) (GalNAc)2 (GlcA)1 (LIdoA)1 (S)2 => (GalNAc)2 (GlcA)1 (S)2. G13042 + H2O <=> G12336 + L-Iduronic acid (R07822, EC 3.2.1.76). Catalysed by L-iduronidase: idua.
4) (GalNAc)2 (GlcA)1 (S)2 => (GalNAc)2 (GlcA)1 (S)1. G12336 + H2O <=> G13043 + Sulfate (R07823, EC 3.1.6.12). Catalysed by arylsulfatase B: arsb (101061832).
5) (GalNAc)2 (GlcA)1 (S)1 => DWA-2. G13043 + H2O <=> DWA-2 + N-Acetylgalactosamine (R07824, EC 3.2.1.35). Catalysed by hyaluronoglucosaminidase: hyal3 (101068133), 101069958, spam1 (101071886), hyal4 (101072113), hyal2b (101072276), hyal6 (101072329), hyal1 (101074427), hyal2a (101074654).

[Further reactions]
(GalNAc)2 (GlcA)1 (S)2 => DWA-2. G12336 + H2O <=> DWA-2 + N-Acetylgalactosamine 4-sulfate (R07825, EC 3.2.1.35). Catalysed by hyaluronoglucosaminidase: hyal3, 101069958, spam1, hyal4, hyal2b, hyal6, hyal1, hyal2a.
Hyaluronic acid => (GlcA)2 (GlcNAc)2. Hyaluronic acid + H2O <=> Hyaluronic acid + G00526 (R10905, EC 3.2.1.35). Catalysed by hyaluronoglucosaminidase: hyal3, 101069958, spam1, hyal4, hyal2b, hyal6, hyal1, hyal2a.
(GlcA)2 (GlcNAc)2 => (GlcA)1 (GlcNAc)2. G00526 + H2O <=> G00711 + D-Glucuronate (R10830, EC 3.2.1.31). Catalysed by beta-glucuronidase: 101077346, gusb.

[Modules complete in this genome]
Dermatan sulfate degradation (M00076)
Chondroitin sulfate degradation (M00077)
Heparan sulfate degradation (M00078)
Keratan sulfate degradation (M00079)
